Organism: Amygdalobacter indicium CHIC02 1186E3-8, genome GCF_029101565.1 (Clostridia); 3 of 8 orthologous groups of one pathway present.

- PdxB, 4-phosphoerythronate dehydrogenase (COG1052; EC 1.1.1.290): PYS61_RS02110 (WP_315572014.1, 331 aa)
- dxs, Deoxyxylulose-5-phosphate synthase (COG1154; EC 2.2.1.7): PYS61_RS06535 (WP_315568082.1, 715 aa)
- pdxK, Pyridoxal/pyridoxine/pyridoxamine kinase (COG2240; EC 2.7.1.35): PYS61_RS03085 (WP_315572193.1, 308 aa)
Not found in this genome: pdxA (COG1995), pdxJ (COG0854), pdxH (COG0259), SNZ1 (COG0214), SNZ2 (COG0311)

Pathway or system: Pyridoxal phosphate biosynthesis.
